A KEGG organism pathway
Organism: Micromonospora terminaliae (Prokaryotes > Bacteria > Actinomycetota > Micromonospora)
Projected from a reference pathway through KEGG orthologs, so not all of it need apply to this organism.

[Reaction sequence 1 (genes listed for only part of it)]
1. Acetyl-CoA + Oxaloacetate <=> Citrate. Citrate + CoA <=> Acetyl-CoA + H2O + Oxaloacetate (R00351, EC 2.3.3.1). Catalysed by citrate synthase: GCE86_06445, GCE86_28185.
2. Citrate <=> cis-Aconitate. Citrate <=> cis-Aconitate + H2O (R01325, EC 4.2.1.3). Catalysed by aconitate hydratase A / 2-methylisocitrate dehydratase: acnA (GCE86_15705).
3. cis-Aconitate <=> Isocitrate. Isocitrate <=> cis-Aconitate + H2O (R01900, EC 4.2.1.3). Catalysed by aconitate hydratase A / 2-methylisocitrate dehydratase: acnA.
4. Isocitrate => Glyoxylate. Reaction R00479. No gene is listed for this step.
5. Acetyl-CoA + Glyoxylate <=> (S)-Malate. (S)-Malate + CoA <=> Acetyl-CoA + H2O + Glyoxylate (R00472, EC 2.3.3.9). Catalysed by malate synthase: GCE86_10060.
6. (S)-Malate <=> Oxaloacetate. (S)-Malate + NAD+ <=> Oxaloacetate + NADH + H+ (R00342, EC 1.1.1.37). Catalysed by malate dehydrogenase: mdh (GCE86_21470).

[Further reactions]
  Acetyl-CoA => Acetoacetyl-CoA. 2 Acetyl-CoA <=> CoA + Acetoacetyl-CoA (R00238, EC 2.3.1.9). Catalysed by acetyl-CoA C-acetyltransferase: GCE86_20110, GCE86_26565, GCE86_30060.
  (2S)-Ethylmalonyl-CoA <=> (2R)-Ethylmalonyl-CoA (R09979, EC 5.1.99.1). Catalysed by methylmalonyl-CoA/ethylmalonyl-CoA epimerase: mce (GCE86_20125).
  (2R)-Ethylmalonyl-CoA <=> (2S)-Methylsuccinyl-CoA (R09292, EC 5.4.99.63). Catalysed by ethylmalonyl-CoA mutase: GCE86_20210.
  Propanoyl-CoA => (S)-Methylmalonyl-CoA. ATP + Propanoyl-CoA + HCO3- <=> ADP + Orthophosphate + (S)-Methylmalonyl-CoA (R01859, EC 6.4.1.3). Catalysed by acetyl-CoA/propionyl-CoA/long-chain acyl-CoA carboxylase, biotin carboxylase, biotin carboxyl carrier protein: GCE86_29625; propionyl-CoA/long-chain acyl-CoA carboxylase carboxyl transferase subunit: GCE86_29720.
  (S)-Methylmalonyl-CoA => (R)-Methylmalonyl-CoA. (R)-Methylmalonyl-CoA <=> (S)-Methylmalonyl-CoA (R02765, EC 5.1.99.1). Catalysed by methylmalonyl-CoA/ethylmalonyl-CoA epimerase: mce.
  (R)-Methylmalonyl-CoA <=> Succinyl-CoA (R00833, EC 5.4.99.2). Catalysed by methylmalonyl-CoA mutase, N-terminal domain: GCE86_29540.
  2-Phosphoglycolate => Glycolate. 2-Phosphoglycolate + H2O <=> Glycolate + Orthophosphate (R01334, EC 3.1.3.18). Catalysed by phosphoglycolate phosphatase: GCE86_28105.
  Glycolate + Oxygen <=> Glyoxylate + Hydrogen peroxide (R00475, EC 1.1.3.15). Catalysed by glycolate dehydrogenase FAD-linked subunit: GCE86_10065, GCE86_23320; glycolate dehydrogenase FAD-binding subunit: GCE86_10070, GCE86_27075; glycolate dehydrogenase iron-sulfur subunit: GCE86_10075.
  Hydrogen peroxide => Oxygen. 2 Hydrogen peroxide <=> Oxygen + 2 H2O (R00009, EC 1.11.1.6). Catalysed by catalase: GCE86_03660.
  Glyoxylate + L-Glutamate => 2-Oxoglutarate + Glycine. Glycine + 2-Oxoglutarate <=> Glyoxylate + L-Glutamate (R00372, EC 2.6.1.-). Catalysed by 2-aminoadipate transaminase: GCE86_24915, GCE86_25535.
  Glyoxylate => Glycine. L-Alanine + Glyoxylate <=> Pyruvate + Glycine (R00369, EC 2.6.1.-). Catalysed by 2-aminoadipate transaminase: GCE86_24915, GCE86_25535.
  Glycine => L-Serine. 5,10-Methylenetetrahydrofolate + Glycine + H2O <=> Tetrahydrofolate + L-Serine (R00945, EC 2.1.2.1). Catalysed by glycine hydroxymethyltransferase: GCE86_13290, GCE86_20315.
  Glycine => Ammonia. Glycine + Tetrahydrofolate + NAD+ <=> 5,10-Methylenetetrahydrofolate + Ammonia + CO2 + NADH + H+ (R01221, EC 1.4.1.27). Catalysed by glycine cleavage system P protein (glycine dehydrogenase): gcvP (GCE86_11325); dihydrolipoyl dehydrogenase: lpdA (GCE86_17320); glycine cleavage system T protein (aminomethyltransferase): gcvT (GCE86_17305); glycine cleavage system H protein: gcvH (GCE86_11375).
  Formate <=> CO2. Formate + NAD+ <=> H+ + CO2 + NADH (R00519, EC 1.17.1.9). Catalysed by formate dehydrogenase major subunit: GCE86_11485, GCE86_11490; formate dehydrogenase iron-sulfur subunit: GCE86_11480.
  2-Oxoglutarate + Glyoxylate => 2-Hydroxy-3-oxoadipate. 2-Hydroxy-3-oxoadipate + CO2 <=> 2-Oxoglutarate + Glyoxylate (R00474, EC 2.2.1.5). Catalysed by multifunctional 2-oxoglutarate metabolism enzyme: GCE86_20715.
  Glycolate => Glyoxylate. Glycolate + Acceptor <=> Glyoxylate + Reduced acceptor (R00476, EC 1.1.99.14). Catalysed by glycolate dehydrogenase FAD-linked subunit: GCE86_10065, GCE86_23320; glycolate dehydrogenase FAD-binding subunit: GCE86_10070, GCE86_27075; glycolate dehydrogenase iron-sulfur subunit: GCE86_10075.
  L-Glutamate => L-Glutamine. ATP + L-Glutamate + Ammonia <=> ADP + Orthophosphate + L-Glutamine (R00253, EC 6.3.1.2). Catalysed by glutamine synthetase: GCE86_01405, glnA (GCE86_03320), glnA (GCE86_17445), glnA (GCE86_17510).
  D-Glycerate => 2-Phospho-D-glycerate. D-Glycerate + ATP <=> 2-Phospho-D-glycerate + ADP (R08572, EC 2.7.1.165). Catalysed by glycerate 2-kinase: GCE86_07750, GCE86_17210.
  Acetate => Acetyl-CoA. ATP + Acetate + CoA <=> AMP + Diphosphate + Acetyl-CoA (R00235, EC 6.2.1.1). Catalysed by acetyl-CoA synthetase: acs (GCE86_27580).
  4-Hydroxy-2-oxoglutarate <=> Pyruvate + Glyoxylate (R00470, EC 4.1.3.42). Catalysed by 2-dehydro-3-deoxyphosphogluconate aldolase / (4S)-4-hydroxy-2-oxoglutarate aldolase: GCE86_11865, GCE86_13710.

Name of this pathway: Glyoxylate and dicarboxylate metabolism - Micromonospora terminaliae
KEGG pathway mtem00630
Class: Metabolism > Carbohydrate metabolism

[Modules complete in this genome]
  Glycine cleavage system (M00621)
